Organism: Lotus japonicus
Source: MapMan bin assignment (MapMan store resource 543)

T2-type RNase (9):
lotjagi1g1v0402400, lotjagi1g1v0403000, lotjagi1g1v0403200_lc, lotjagi1g1v0403500, lotjagi1g1v0407600_lc, lotjagi2g1v0076800_lc, lotjagi2g1v0302900, lotjagi2g1v0303000, lotjagi3g1v0469000

MapMan bin: RNA processing > RNA homeostasis > secretory ribonuclease activities
Identifier: 16.4.8
Parent bin: RNA processing > RNA homeostasis
Child terms with annotated genes: RNA processing > RNA homeostasis > secretory ribonuclease activities > T2-type RNase (RNS) (9)
